Reactions with no subsystem in Schizocladia ischiensis (part 11 of 12)
Subsystem of phaeogem Schizocladia ischiensis, a genome-scale metabolic model of Schizocladia ischiensis. It holds 1153 reactions and 3565 genes.

967. RXN-20645
   protoheme + geranylgeranyl diphosphate + H2O → ferroheme oP2 + diphosphate  (cytosol)
   Genes: S_ischiensis_contig15_3739_1

968. RXN-20648
   a phytosphingosine + ATP → a phytosphingosine 1-phosphate + ADP + H+  (cytosol)
   Genes: (S_ischiensis_contig74_18753_1) or (S_ischiensis_contig74_18756_1)

969. RXN-20669
   2-hydroxy-dADP + H2O → 2-hydroxy-dAMP + phosphate + H+  (cytosol)
   Genes: (S_ischiensis_contig15_3798_1) or (S_ischiensis_contig6_16334_1) or (S_ischiensis_contig3_9623_1)

970. RXN-20687
   a reduced glutaredoxin + an organic hydroperoxide → an oxidized glutaredoxin + H2O + an alcohol  (cytosol)
   Genes: (S_ischiensis_contig36_11047_1) or (S_ischiensis_contig34_10702_1) or (S_ischiensis_contig25_7945_1) or (S_ischiensis_contig37_11282_1 and S_ischiensis_contig2_5516_1) or (S_ischiensis_contig60_16781_1) or (S_ischiensis_contig41_12518_1) or (S_ischiensis_contig46_13470_1) or (S_ischiensis_contig80_19814_1 and S_ischiensis_contig10_1662_1) or (S_ischiensis_contig80_19814_1) or (S_ischiensis_contig39_11794_1) or (S_ischiensis_contig66_17510_1 and S_ischiensis_contig66_17511_1) or (S_ischiensis_contig6_16572_1) or (S_ischiensis_contig62_17056_1) or (S_ischiensis_contig53_15107_1)

971. RXN-20690
   a [lipoyl-carrier protein]-N6-[(R)-dihydrolipoyl]-L-lysine + an organic hydroperoxide → a [lipoyl-carrier protein]-N6-[(R)-lipoyl]-L-lysine + H2O + an alcohol  (cytosol)
   Genes: (S_ischiensis_contig60_16781_1) or (S_ischiensis_contig37_11282_1 and S_ischiensis_contig2_5516_1) or (S_ischiensis_contig34_10702_1) or (S_ischiensis_contig36_11047_1) or (S_ischiensis_contig80_19814_1 and S_ischiensis_contig10_1662_1) or (S_ischiensis_contig66_17510_1 and S_ischiensis_contig66_17511_1) or (S_ischiensis_contig25_7945_1) or (S_ischiensis_contig6_16572_1) or (S_ischiensis_contig62_17056_1) or (S_ischiensis_contig46_13470_1) or (S_ischiensis_contig39_11794_1) or (S_ischiensis_contig41_12518_1) or (S_ischiensis_contig80_19814_1) or (S_ischiensis_contig53_15107_1)

972. arylesterase (RXN-20738)
   4-nitrophenyl butanoate + H2O → 4-nitrophenol + butanoate + 2 H+  (cytosol)
   Genes: S_ischiensis_contig42_12784_1

973. arylesterase (RXN-20739)
   4-nitrophenyl palmitate + H2O → 4-nitrophenol + palmitate + 2 H+  (cytosol)
   Genes: S_ischiensis_contig42_12784_1

974. arylesterase (RXN-20743)
   phenyl acetate + H2O → phenol + acetate + H+  (cytosol)
   Genes: S_ischiensis_contig42_12784_1

975. RXN-20768
   2 a siderophore-bound Fe(III) + NADH + H+ → 2 a siderophore + NAD+ + 2 Fe2+  (cytosol)
   Genes: (S_ischiensis_contig36_11102_1) or (S_ischiensis_contig48_13864_1) or (S_ischiensis_contig24_7394_1)

976. RXN-20868
   ATP [cytosol] + an oligomycin [cytosol] + H2O [cytosol] → ADP [cytosol] + phosphate [cytosol] + an oligomycin [extracellular]
   Genes: (S_ischiensis_contig3_9221_1) or (S_ischiensis_contig3_9277_1) or (S_ischiensis_contig6_16745_1) or (S_ischiensis_contig33_10295_1)

977. RXN-20894
   ampicillin + H2O → (4S)-2-[(S)-[(2R)-2-amino-2-phenylacetamido](carboxylato)methyl]-5,5-dimethyl-1,3-thiazolidine-4-carboxylate + H+  (cytosol)
   Genes: S_ischiensis_contig20_6171_1

978. 2,4-dienoyl-CoA reductase (NADPH) (RXN-20994)
   a (2E,4E)-2,4-dienoyl-CoA + NADPH + H+ → a (2E)-2-enoyl-CoA + NADP+  (cytosol)
   Genes: (S_ischiensis_contig3_9115_1 and S_ischiensis_contig78_19127_1) or (S_ischiensis_contig36_11048_1) or (S_ischiensis_contig58_15905_1)

979. RXN-20995
   a (2E,4Z)-2,4-dienoyl-CoA + NADPH + H+ → a (2E)-2-enoyl-CoA + NADP+  (cytosol)
   Genes: (S_ischiensis_contig3_9115_1 and S_ischiensis_contig78_19127_1) or (S_ischiensis_contig36_11048_1) or (S_ischiensis_contig58_15905_1)

980. RXN-21136
   prostaglandin H2 + H+ + NADPH → prostaglandin F2α + NADP+  (cytosol)
   Genes: S_ischiensis_contig34_10706_1

981. RXN-21219
   bleomycin B2 + H2O → deamido-bleomycin B2 + ammonium  (cytosol)
   Genes: S_ischiensis_contig11_2010_1

982. RXN-21220
   bleomycin A2 + H2O → deamido-bleomycin A2 + ammonium  (cytosol)
   Genes: S_ischiensis_contig11_2010_1

983. RXN-21226
   glycolyl-CoA + L-carnitine ⇌ O-glycolyl-L-carnitine + CoA  (cytosol)
   Genes: (S_ischiensis_contig6_16496_1) or (S_ischiensis_contig16_4154_1) or (S_ischiensis_contig69_17811_1) or (S_ischiensis_contig16_4155_1)

984. RXN-21230
   a 6,7-dihydropteridine → a 7,8-dihydropteridine  (cytosol)

985. oxidized purine nucleobase lesion DNA N-glycosylase (RXN-21266)
   a purine base lesion in DNA + H2O → 4-oxo-2-pentenal + a modified nucleobase + a [DNA]-nucleotide-3'-phosphate + a 5'-phospho-[DNA]  (cytosol)
   Genes: (S_ischiensis_contig2_5213_1) or (S_ischiensis_contig60_16888_1 and S_ischiensis_contig60_16887_1) or (S_ischiensis_contig1_218_1) or (S_ischiensis_contig11_2386_1) or (S_ischiensis_contig60_16888_1) or (S_ischiensis_contig60_16887_1) or (S_ischiensis_contig2_5213_1 and S_ischiensis_contig2_5212_1)

986. RXN-21287
   chlorophyllide a2 + 2 dioxygen + 2 NADPH + 2 H+ → chlorophyllide b2 + 3 H2O + 2 NADP+  (cytosol)
   Genes: (S_ischiensis_contig36_11148_1) or (S_ischiensis_contig53_15159_1) or (S_ischiensis_contig54_15294_1)

987. RXN-21415
   menaquinone-9 [cytosol] + 5 H+ [cytosol] + NADH [cytosol] → 4 H+ [extracellular] + menaquinol-9 [cytosol] + NAD+ [cytosol]
   Genes: (S_ischiensis_contig39_11737_1) or (S_ischiensis_contig10_1544_1) or (S_ischiensis_contig56_15685_1) or (S_ischiensis_contig122_2829_1 and S_ischiensis_contig122_2813_1) or (S_ischiensis_contig122_2810_1) or (S_ischiensis_contig26_8163_1) or (S_ischiensis_contig122_2833_1) or (S_ischiensis_contig17_4252_1) or (S_ischiensis_contig27_8282_1) or (S_ischiensis_contig55_15351_1) or (S_ischiensis_contig30_9631_1) or (S_ischiensis_contig122_2824_1) or (S_ischiensis_contig90_20866_1) or (S_ischiensis_contig16_3998_1) or (S_ischiensis_contig69_17916_1) or (S_ischiensis_contig122_2821_1 and S_ischiensis_contig122_2820_1) or (S_ischiensis_contig36_11186_1) or (S_ischiensis_contig8_19243_1) or (S_ischiensis_contig20_6202_1) or (S_ischiensis_contig7_18200_1) or (S_ischiensis_contig30_9784_1) or (S_ischiensis_contig122_2832_1) or (S_ischiensis_contig122_2812_1) or (S_ischiensis_contig24_7614_1) or (S_ischiensis_contig11_1992_1) or (S_ischiensis_contig49_14055_1) or (S_ischiensis_contig122_2821_1) or (S_ischiensis_contig122_2815_1 and S_ischiensis_contig122_2831_1) or (S_ischiensis_contig122_2833_1 and S_ischiensis_contig122_2832_1) or (S_ischiensis_contig29_8806_1) or (S_ischiensis_contig122_2828_1) or (S_ischiensis_contig122_2833_1 and S_ischiensis_contig122_2832_1 and S_ischiensis_contig122_2816_1) or (S_ischiensis_contig30_9786_1) or (S_ischiensis_contig30_9785_1) or (S_ischiensis_contig1_1140_1) or (S_ischiensis_contig1_336_1) or (S_ischiensis_contig122_2814_1 and S_ischiensis_contig122_2830_1) or (S_ischiensis_contig122_2821_1 and S_ischiensis_contig122_2820_1 and S_ischiensis_contig122_2836_1) or (S_ischiensis_contig30_9786_1 and S_ischiensis_contig122_2810_1) or (S_ischiensis_contig55_15351_1 and S_ischiensis_contig30_9785_1) or (S_ischiensis_contig16_4135_1) or (S_ischiensis_contig122_2820_1) or (S_ischiensis_contig122_2806_1) or (S_ischiensis_contig10_1577_1)

988. RXN-21417
   glutaramate + H2O → glutarate + ammonium  (cytosol)
   Genes: (S_ischiensis_contig27_8373_1) or (S_ischiensis_contig7_18019_1) or (S_ischiensis_contig15_3778_1) or (S_ischiensis_contig27_8372_1) or (S_ischiensis_contig1_216_1) or (S_ischiensis_contig7_18019_1 and S_ischiensis_contig7_18018_1) or (S_ischiensis_contig27_8371_1) or (S_ischiensis_contig27_8371_1 and S_ischiensis_contig27_8373_1)

989. RXN-21508
   geranylgeranyl diphosphate + 6 3-methylbut-3-en-1-yl diphosphate → tri-trans,hexa-cis-decaprenyl diphosphate + 6 diphosphate  (cytosol)
   Genes: S_ischiensis_contig68_17779_1

990. RXN-21511
   geranylgeranyl diphosphate + 5 3-methylbut-3-en-1-yl diphosphate → tri-trans,penta-cis-nonaprenyl diphosphate + 5 diphosphate  (cytosol)
   Genes: S_ischiensis_contig68_17779_1

991. RXN-21546
   menaquinone-9 + NADH + H+ → menaquinol-9 + NAD+  (cytosol)
   Genes: (S_ischiensis_contig1_1140_1) or (S_ischiensis_contig16_3998_1) or (S_ischiensis_contig20_6202_1) or (S_ischiensis_contig24_7614_1)

992. RXN-21762
   (4Z,7Z,10Z,13Z,16Z,19Z)-docosahexaenoate + CoA + ATP → (4Z,7Z,10Z,13Z,16Z,19Z)-docosahexaenoyl-CoA + diphosphate + AMP  (cytosol)
   Genes: S_ischiensis_contig5_14496_1

993. RXN-21816
   α-L-fucopyranosyl-(1→6)-D-galactopyranose + H2O → L-fucopyranose + Galactose  (cytosol)
   Genes: S_ischiensis_contig29_8797_1

994. RXN-21861
   a 5'-phospho-[polynucleotide] + H2O → a polynucleotide + phosphate  (cytosol)
   Genes: S_ischiensis_contig12_2556_1

995. RXN-21987
   angiotensin-2 + H2O → angiotensin-3 + L-aspartate  (cytosol)
   Genes: (S_ischiensis_contig21_6246_1) or (S_ischiensis_contig3_8941_1 and S_ischiensis_contig3_8940_1) or (S_ischiensis_contig3_8940_1) or (S_ischiensis_contig3_8941_1)

996. 2-(2'-methylthio)ethylmalate hydroxymutase (RXN-2203)
   2-[(2'-methylsulfanyl)ethyl]malate → 3-[(2'-methylsulfanyl)ethyl]malate  (cytosol)
   Genes: S_ischiensis_contig1_323_1

997. rxn05129 (RXN-22061)
   Nω-phosphocreatine → creatinine + phosphate  (cytosol)

998. RXN-22062
   Nω-phosphocreatine → creatinine phosphate + H2O  (cytosol)

999. RXN-22063
   creatinine phosphate + H2O → creatinine + phosphate  (cytosol)

1000. RXN-22065
   GDP-α-D-glucose + α-D-mannose 1-phosphate → α-D-glucopyranose 1-phosphate + GDP-α-D-mannose  (cytosol)
   Genes: (S_ischiensis_contig61_16936_1 and S_ischiensis_contig68_17679_1) or (S_ischiensis_contig61_16937_1)

1001. RXN-22185
   arachidonoyl-CoA + L-carnitine → O-arachidonyl-L-carnitine + CoA  (cytosol)
   Genes: (S_ischiensis_contig17_4370_1) or (S_ischiensis_contig11_2080_1) or (S_ischiensis_contig9_20696_1)

1002. RXN-22287
   hydrosulfide ⇌ S2- + H+  (cytosol)

1003. RXN-22316
   arsenite ⇌ arsenite2- + H+  (cytosol)

1004. RXN-22317
   arsenite2- ⇌ arsenite3- + H+  (cytosol)

1005. RXN-22328
   antimonous acid ⇌ antimonite + 3 H+  (cytosol)

1006. RXN-22348
   methylarsonic acid ⇌ methylarsonate + H+  (cytosol)

1007. RXN-22349
   dimethylarsinic acid ⇌ cacodylate + H+  (cytosol)

1008. RXN-22383
   ATP [cytosol] + a penicillin [cytosol] + H2O [cytosol] → phosphate [cytosol] + H+ [cytosol] + ADP [cytosol] + a penicillin [extracellular]
   Genes: (S_ischiensis_contig3_9221_1) or (S_ischiensis_contig3_9277_1) or (S_ischiensis_contig6_16745_1) or (S_ischiensis_contig33_10295_1)

1009. RXN-22384
   ATP [cytosol] + a macrolide antibiotic [cytosol] + H2O [cytosol] → ADP [cytosol] + a macrolide antibiotic [extracellular] + phosphate [cytosol] + H+ [cytosol]
   Genes: (S_ischiensis_contig3_9221_1) or (S_ischiensis_contig3_9277_1) or (S_ischiensis_contig6_16745_1) or (S_ischiensis_contig33_10295_1)

1010. RXN-22388
   dihydrogen phosphate ⇌ phosphate + H+  (cytosol)

1011. RXN-22389
   ATP [cytosol] + antimonous acid [cytosol] + H2O [cytosol] → ADP [cytosol] + phosphate [cytosol] + antimonous acid [extracellular] + H+ [cytosol]
   Genes: (S_ischiensis_contig1_85_1) or (S_ischiensis_contig2_5262_1) or (S_ischiensis_contig10_1537_1) or (S_ischiensis_contig1_84_1) or (S_ischiensis_contig33_10332_1 and S_ischiensis_contig10_1537_1)

1012. RXN-22452
   3'-sialyllactose + H2O → lactose + N-acetylneuraminate  (cytosol)
   Genes: S_ischiensis_contig43_12914_1 and S_ischiensis_contig103_1783_1 and S_ischiensis_contig2_5410_1 and S_ischiensis_contig78_19086_1 and S_ischiensis_contig3_9236_1

1013. RXN-22500
   (2S)-2-amino-4-pentenoate + H2O + dioxygen → 2-oxopent-4-enoate + ammonium + hydrogen peroxide  (cytosol)
   Genes: (S_ischiensis_contig2_5658_1) or (S_ischiensis_contig9_20387_1)

1014. RXN-22610
   UDP-N-acetyl-α-D-muramoyl-L-alanyl-γ-D-glutamyl-meso-2,6-diaminopimeloyl-D-alanyl-D-lactate + di-trans,octa-cis-undecaprenyl phosphate → Und-PP-Mur2Ac-L-Ala-γ-D-Glu-DAP-D-Ala-D-Lac + UMP  (cytosol)
   Genes: (S_ischiensis_contig14_3258_1) or (S_ischiensis_contig14_3256_1)

1015. medium-chain fatty acid-CoA ligase (RXN-22671)
   a (2E)-unsaturated fatty acid + a soluble [acyl-carrier protein] + ATP → diphosphate + a (2E)-unsaturated fatty acyl-[acp] + AMP  (cytosol)
   Genes: (S_ischiensis_contig23_6979_1) or (S_ischiensis_contig5_14496_1)

1016. medium-chain fatty acid-CoA ligase (RXN-22676)
   a (3R)-3-isocyanyl-fatty acid + a soluble [acyl-carrier protein] + ATP → a (3R)-3-isocyanyl-fatty acyl-[acp] + AMP + diphosphate  (cytosol)
   Genes: (S_ischiensis_contig23_6979_1) or (S_ischiensis_contig5_14496_1)

1017. Dihydrofolate:NADP+ oxidoreductase (RXN-22709)
   folate + NADPH + H+ → 7,8-dihydrofolate monoglutamate + NADP+  (cytosol)
   Genes: (S_ischiensis_contig1_162_1) or (S_ischiensis_contig3_9579_1) or (S_ischiensis_contig41_12489_1)

1018. 5,6,7,8-Tetrahydrofolate:NADP+ oxidoreductase (RXN-19329)
   7,8-dihydrofolate monoglutamate + NADPH + H+ → 5,6,7,8-tetrahydrofolate + NADP+  (cytosol)
   Genes: (S_ischiensis_contig41_12489_1) or (S_ischiensis_contig3_9579_1) or (S_ischiensis_contig1_162_1)

1019. RXN-22715
   D-erythrose 4-phosphate ⇌ D-threose 4-phosphate  (cytosol)
   Genes: (S_ischiensis_contig53_15050_1) or (S_ischiensis_contig3_9624_1) or (S_ischiensis_contig21_6252_1)

1020. RXN-22773
   prenyl phosphate + ATP → prenyl diphosphate + ADP  (cytosol)
   Genes: predicted_UNPIN0222CG0050_vs_S-ischiensis_contig23

1021. RXN-22895
   β-D-glucosyl-N-hexadecanoylsphingosine + H2O → N-hexadecanoylsphingosine + D-glucopyranose  (cytosol)
   Genes: (S_ischiensis_contig5_14422_1 and S_ischiensis_contig5_14423_1 and S_ischiensis_contig5_14426_1 and S_ischiensis_contig5_14424_1) or (S_ischiensis_contig42_12830_1)

1022. RXN-22897
   β-D-glucosyl-(1↔1')-N-hexadecanoylsphinganine + H2O → N-(hexadecanoyl)-sphinganine + Galactose  (cytosol)
   Genes: (S_ischiensis_contig5_14422_1 and S_ischiensis_contig5_14423_1 and S_ischiensis_contig5_14426_1 and S_ischiensis_contig5_14424_1) or (S_ischiensis_contig42_12830_1)

1023. RXN-22909
   S-adenosyl-L-methionine + a pseudouridine in rRNA → S-adenosyl-L-homocysteine + an N1-methyl-pseudouridine in rRNA + H+  (cytosol)
   Genes: S_ischiensis_contig1_148_1

1024. 2-dehydropantoate 2-reductase (RXN-22913)
   2-dehydropantoate + NADH + H+ → (S)-pantoate + NAD+  (cytosol)
   Genes: (S_ischiensis_contig2_5270_1) or (S_ischiensis_contig32_10249_1) or (S_ischiensis_contig8_19586_1) or (S_ischiensis_contig31_10061_1)

1025. RXN-22920
   S-geranylgeranyl-L-cysteine + dioxygen + H2O → geranylgeranal + L-cysteine + hydrogen peroxide  (cytosol)
   Genes: S_ischiensis_contig23_7002_1

1026. GGTase-I (RXN-3701)
   geranylgeranyl diphosphate + a protein that ends with a CaaL sequence → a geranylgeranylated protein that ends with a CaaL sequence + diphosphate  (cytosol)
   Genes: (S_ischiensis_contig21_6346_1) or (S_ischiensis_contig3_9474_1)

1027. UDP-L-rhamnose synthase (RXN-5482)
   UDP-α-D-glucose + NADPH + H+ → UDP-β-L-rhamnose + NADP+ + H2O  (cytosol)
   Genes: (S_ischiensis_contig18_4780_1) or (S_ischiensis_contig33_10382_1)

1028. pheophorbide-a,NADPH:oxygen oxidoreductase (biladiene-forming) (RXN-7740)
   dioxygen + 2 a reduced ferredoxin [iron-sulfur] cluster + pheophorbide a + 2 H+ → red chlorophyll catabolite + 2 an oxidized ferredoxin [iron-sulfur] cluster  (cytosol)
   Genes: (S_ischiensis_contig54_15294_1) or (S_ischiensis_contig20_5981_1)

1029. (6R)-6-(L-erythro-1,2-dihydroxypropyl)-5,6,7,8-tetrahydro-4a-hydroxypterin hydro-lyase [(6R)-6-(L-erythro-1,2-dihydroxypropyl)-7,8-dihydro-6H-pterin-forming] (RXN-7908)
   4a-hydroxy-L-erythro-5,6,7,8-tetrahydrobiopterin → (6R)-L-erythro-6,7-dihydrobiopterin + H2O  (cytosol)
   Genes: (S_ischiensis_contig21_6509_1) or (S_ischiensis_contig1_646_1)

1030. RXN-21000
   (6R)-L-erythro-6,7-dihydrobiopterin → L-erythro-7,8-dihydrobiopterin  (cytosol)

1031. RXN-7919
   S-(2-hydroxyacyl)glutathione + H2O → glutathione + a 2-hydroxy carboxylate + H+  (cytosol)
   Genes: (S_ischiensis_contig69_17918_1) or (S_ischiensis_contig48_13824_1) or (S_ischiensis_contig25_7735_1) or (S_ischiensis_contig69_17917_1 and S_ischiensis_contig69_17918_1)

1032. 9-cis-epoxycarotenoid dioxygenase (RXN-7973)
   a 9-cis-epoxycarotenoid + dioxygen → 2-cis,4-trans-xanthoxin + a 12'-apo-carotenal  (cytosol)
   Genes: S_ischiensis_contig1_1138_1

1033. 9-cis-epoxycarotenoid dioxygenase (RXN-7974)
   9-cis-violaxanthin + dioxygen → 2-cis,4-trans-xanthoxin + (3S,5R,6S)-5,6-epoxy-3-hydroxy-5,6-dihydro-12'-apo-β-caroten-12'-al  (cytosol)
   Genes: S_ischiensis_contig1_1138_1

1034. 27-hydroxycholesterol,NADPH:oxygen oxidoreductase (RXN-7981)
   (25R)-26-hydroxycholesterol + a reduced [NADPH-hemoprotein reductase] + dioxygen → (25R)-7α,26-dihydroxycholesterol + an oxidized [NADPH-hemoprotein reductase] + H2O  (cytosol)
   Genes: S_ischiensis_contig39_11699_1

1035. L-Histidinol:NAD+ oxidoreductase (RXN-8001)
   histidinol + 2 NAD+ + H2O → L-histidine + 2 NADH + 3 H+  (cytosol)
   Genes: (S_ischiensis_contig15_3570_1) or (S_ischiensis_contig15_3569_1) or (S_ischiensis_contig26_8173_1)

1036. D-alanine:oxygen oxidoreductase (deaminating) (RXN-8672)
   D-alanine + H2O + dioxygen → pyruvate + ammonium + hydrogen peroxide  (cytosol)
   Genes: (S_ischiensis_contig110_2397_1) or (S_ischiensis_contig42_12755_1) or (S_ischiensis_contig42_12756_1) or (S_ischiensis_contig110_2423_1)

1037. sarcosine:oxygen oxidoreductase (deaminating) (RXN-8673)
   sarcosine + H2O + dioxygen → glyoxylate + methylamine + hydrogen peroxide  (cytosol)
   Genes: (S_ischiensis_contig110_2397_1) or (S_ischiensis_contig42_12755_1) or (S_ischiensis_contig42_12756_1) or (S_ischiensis_contig110_2423_1)

1038. N-ethylglycine:oxygen oxidoreductase (deaminating) (RXN-8674)
   N-ethylglycine + H2O + dioxygen + H+ → glyoxylate + ethylamine + hydrogen peroxide  (cytosol)
   Genes: (S_ischiensis_contig110_2397_1) or (S_ischiensis_contig42_12755_1) or (S_ischiensis_contig42_12756_1) or (S_ischiensis_contig110_2423_1)

1039. rxn11742 (RXN-8853)
   (6R)-6-pyruvoyl-5,6,7,8-tetrahydropterin + 2 NADPH + 2 H+ → (6R)-L-erythro-5,6,7,8-tetrahydrobiopterin + 2 NADP+  (cytosol)
   Genes: S_ischiensis_contig1_707_1

1040. (1->4)-alpha-D-glucan:(1->4)-alpha-D-glucan 4-alpha-D-glycosyltransferase (RXN-9023)
   an α-limit dextrin ⇌ a α-limit dextrin with short branches  (cytosol)
   Genes: (S_ischiensis_contig9_20383_1) or (S_ischiensis_contig69_17838_1)

1041. amylo-1,6-glucosidase (3.2.1.33-RXN)
   a α-limit dextrin with short branches + H2O → a debranched α-limit dextrin + D-glucopyranose  (cytosol)
   Genes: (S_ischiensis_contig9_20383_1) or (S_ischiensis_contig69_17838_1)

1042. 1-dodecanol-O-arachinoyltransferase (RXN-9356)
   arachidoyl-CoA + dodecan-1-ol ⇌ dodecyl icosanoate + CoA  (cytosol)
   Genes: (S_ischiensis_contig9_20525_1) or (S_ischiensis_contig22_6723_1) or (S_ischiensis_contig1_937_1)

1043. MLH (RXN-9393)
   a 4-isopropenyl-7-methyloxepan-2-one + H2O → a 6-hydroxy-3-isopropenylheptanoate + H+  (cytosol)
   Genes: S_ischiensis_contig39_11778_1

1044. RXN-9443
   a 6-isopropenyl-3-methyloxepan-2-one + H2O → a 6-hydroxy-5-isopropenyl-2-methylhexanoate + H+  (cytosol)
   Genes: S_ischiensis_contig39_11778_1

1045. CAO (ambiguous) (RXN-9597)
   a primary amine + H2O + dioxygen + H+ → an aldehyde + ammonium + hydrogen peroxide  (cytosol)
   Genes: (S_ischiensis_contig21_6404_1) or (S_ischiensis_contig22_6731_1) or (S_ischiensis_contig16_4205_1) or (S_ischiensis_contig26_8022_1) or (S_ischiensis_contig16_4205_1 and S_ischiensis_contig26_8022_1) or (S_ischiensis_contig60_16787_1) or (S_ischiensis_contig2_5271_1) or (S_ischiensis_contig82_19917_1)

1046. ADPRibase-Mn (RXN-9614)
   CDP-choline + H2O → CMP + phosphocholine + 2 H+  (cytosol)
   Genes: S_ischiensis_contig37_11366_1

1047. rxn02746 (RXN-9922)
   3-hydroxy-cis,cis-muconate ⇌ 2-maleylacetate  (cytosol)

1048. MLH (RXN-9984)
   a 7-isopropyl-4-methyloxepan-2-one + H2O → a 6-hydroxy-3,7-dimethyloctanoate + H+  (cytosol)
   Genes: S_ischiensis_contig39_11778_1

1049. RXN0-1081
   H+ + an adenosine34 in [tRNAArg2] + H2O → an inosine34 in [tRNAArg2] + ammonium  (cytosol)
   Genes: (S_ischiensis_contig54_15193_1) or (S_ischiensis_contig42_12695_1)

1050. lipoate--GcvH protein ligase (RXN0-1141)
   [glycine cleavage system lipoyl-carrier protein]-L-lysine + ATP + (R)-lipoate → AMP + diphosphate + a [glycine-cleavage complex H protein] N6-[(R)-lipoyl]-L-lysine + H+  (cytosol)
   Genes: (S_ischiensis_contig27_8359_1) or (S_ischiensis_contig36_11132_1) or (S_ischiensis_contig40_12321_1) or (S_ischiensis_contig14_3408_1) or (S_ischiensis_contig42_12840_1) or (S_ischiensis_contig1_79_1)

1051. dihydrouridine synthase (RXN0-1281)
   a uridine in tRNA + NADPH + H+ → a 5,6-dihydrouridine in tRNA + NADP+  (cytosol)
   Genes: (S_ischiensis_contig98_21153_1 and S_ischiensis_contig18_4674_1) or (S_ischiensis_contig4_12117_1) or (S_ischiensis_contig6_16461_1) or (S_ischiensis_contig37_11305_1) or (S_ischiensis_contig25_7758_1) or (S_ischiensis_contig26_8159_1) or (S_ischiensis_contig18_4674_1) or (S_ischiensis_contig25_7833_1) or (S_ischiensis_contig22_6665_1)

1052. purine-specific mismatch base pair DNA N-glycosylase (RXN0-2661)
   DNA with adenine:7,8-dihydro-8-oxoguanine mismatch + H2O → a DNA containing an apurinic/apyrimidinic site + adenine  (cytosol)
   Genes: (S_ischiensis_contig1_278_1) or (S_ischiensis_contig2_5213_1) or (S_ischiensis_contig31_10009_1) or (S_ischiensis_contig2_5213_1 and S_ischiensis_contig2_5212_1)

1053. RXN0-4261
   H2O + a supercoiled duplex DNA + ATP → ADP + phosphate + 2 a single stranded DNA  (cytosol)
   Genes: (S_ischiensis_contig4_12192_1) or (S_ischiensis_contig43_12910_1) or (S_ischiensis_contig42_12895_1) or (S_ischiensis_contig20_6171_1) or (S_ischiensis_contig27_8435_1) or (S_ischiensis_contig15_3474_1) or (S_ischiensis_contig64_17255_1) or (S_ischiensis_contig9_20782_1) or (S_ischiensis_contig62_17025_1) or (S_ischiensis_contig7_17983_1) or (S_ischiensis_contig7_18165_1) or (S_ischiensis_contig19_4969_1) or (S_ischiensis_contig45_13252_1) or (S_ischiensis_contig8_19236_1) or (S_ischiensis_contig28_8613_1) or (S_ischiensis_contig34_10634_1) or (S_ischiensis_contig18_4687_1 and S_ischiensis_contig18_4688_1 and S_ischiensis_contig18_4686_1) or (S_ischiensis_contig6_16471_1) or (S_ischiensis_contig11_2276_1) or (S_ischiensis_contig5_14298_1) or (S_ischiensis_contig22_6763_1) or (S_ischiensis_contig37_11269_1 and S_ischiensis_contig37_11270_1 and S_ischiensis_contig37_11271_1) or (S_ischiensis_contig53_15136_1) or (S_ischiensis_contig3_9001_1) or (S_ischiensis_contig12_2715_1) or (S_ischiensis_contig12_2763_1) or (S_ischiensis_contig43_12971_1) or (S_ischiensis_contig32_10111_1) or (S_ischiensis_contig28_8625_1) or (S_ischiensis_contig20_6149_1) or (S_ischiensis_contig34_10730_1) or (S_ischiensis_contig30_9742_1 and S_ischiensis_contig8_19273_1 and S_ischiensis_contig8_19271_1 and S_ischiensis_contig30_9741_1) or (S_ischiensis_contig116_2474_1) or (S_ischiensis_contig66_17423_1) or (S_ischiensis_contig45_13366_1) or (S_ischiensis_contig30_9741_1) or (S_ischiensis_contig30_9713_1) or (S_ischiensis_contig10_1562_1) or (S_ischiensis_contig3_9066_1) or (S_ischiensis_contig1_876_1) or (S_ischiensis_contig33_10449_1) or (S_ischiensis_contig34_10635_1) or (S_ischiensis_contig42_12825_1 and S_ischiensis_contig42_12826_1 and S_ischiensis_contig42_12824_1) or (S_ischiensis_contig16_4061_1) or (S_ischiensis_contig22_6743_1) or (S_ischiensis_contig1_1185_1) or (S_ischiensis_contig13_2958_1 and S_ischiensis_contig62_17092_1 and S_ischiensis_contig13_2964_1) or (S_ischiensis_contig92_20943_1) or (S_ischiensis_contig70_18444_1) or (S_ischiensis_contig15_3816_1) or (S_ischiensis_contig46_13420_1) or (S_ischiensis_contig45_13365_1) or (S_ischiensis_contig9_20570_1) or (S_ischiensis_contig64_17254_1) or (S_ischiensis_contig22_6817_1) or (S_ischiensis_contig37_11269_1) or (S_ischiensis_contig37_11269_1 and S_ischiensis_contig37_11270_1) or (S_ischiensis_contig6_16676_1 and S_ischiensis_contig42_12687_1) or (S_ischiensis_contig92_20945_1) or (S_ischiensis_contig15_3715_1) or (S_ischiensis_contig42_12824_1) or (S_ischiensis_contig64_17252_1) or (S_ischiensis_contig45_13255_1) or (S_ischiensis_contig4_12203_1)

1054. NADH pyrophosphatase (RXN0-4401)
   NADH + H2O → AMP + reduced β-nicotinamide D-ribonucleotide + 2 H+  (cytosol)
   Genes: (S_ischiensis_contig41_12626_1) or (S_ischiensis_contig7_18201_1) or (S_ischiensis_contig31_9945_1 and S_ischiensis_contig60_16883_1)

1055. RXN0-5051 (RXN0-5052)
   an aminopeptidase substrate + H2O → a peptide + a proteinogenic amino acid + 2 H+  (cytosol)
   Genes: (S_ischiensis_contig41_12547_1) or (S_ischiensis_contig16_4027_1) or (S_ischiensis_contig11_2010_1) or (S_ischiensis_contig13_3138_1) or (S_ischiensis_contig36_11069_1) or (S_ischiensis_contig22_6851_1) or (S_ischiensis_contig29_8741_1) or (S_ischiensis_contig20_6141_1) or (S_ischiensis_contig9_20659_1) or (S_ischiensis_contig7_18297_1) or (S_ischiensis_contig2_5533_1) or (S_ischiensis_contig7_18333_1) or (S_ischiensis_contig30_9804_1) or (S_ischiensis_contig90_20844_1) or (S_ischiensis_contig7_18333_1 and S_ischiensis_contig7_18332_1) or (S_ischiensis_contig3_8940_1) or (S_ischiensis_contig23_6962_1) or (S_ischiensis_contig9_20527_1 and S_ischiensis_contig9_20497_1 and S_ischiensis_contig9_20526_1 and S_ischiensis_contig9_20528_1)

1056. RXN0-5101
   N-ethylmaleimide + NADPH + H+ → N-ethylsuccinimide + NADP+  (cytosol)
   Genes: S_ischiensis_contig9_20516_1 and S_ischiensis_contig9_20515_1

1057. Riboflavin-5-phosphate phosphohydrolase (acid optimum) (RXN0-5187)
   FMN + H2O → riboflavin + phosphate  (cytosol)
   Genes: (S_ischiensis_contig78_19098_1) or (S_ischiensis_contig12_2525_1) or (S_ischiensis_contig20_6073_1)

1058. reduced-riboflavin:NADP+ oxidoreductase (NADPH-DEHYDROGENASE-FLAVIN-RXN)
   2 H+ + riboflavin + NADPH → reduced riboflavin + NADP+  (cytosol)
   Genes: S_ischiensis_contig63_17176_1

1059. Zinc (Zn+2) ABC transporter (RXN0-5205)
   Zn2+ [cytosol] + ATP [cytosol] + H2O [cytosol] → Zn2+ [extracellular] + ADP [cytosol] + phosphate [cytosol] + H+ [cytosol]
   Genes: S_ischiensis_contig4_12000_1 and S_ischiensis_contig46_13380_1

1060. RXN0-5234
   DL-allothreonine → acetaldehyde + glycine  (cytosol)
   Genes: (S_ischiensis_contig10_1558_1) or (S_ischiensis_contig5_14214_1) or (S_ischiensis_contig3_8974_1)

1061. NADH dehydrogenase, mitochondrial (RXN0-5330-YEAST)
   ubiquinone-6 + NADH + H+ → ubiquinol-6 + NAD+  (cytosol)
   Genes: (S_ischiensis_contig1_1140_1) or (S_ischiensis_contig20_6202_1) or (S_ischiensis_contig16_3998_1) or (S_ischiensis_contig24_7614_1)

1062. RXN0-5419
   S-adenosyl-L-methionine + a non-methylated ribosomal protein L11 → a methylated ribosomal protein L11 + S-adenosyl-L-homocysteine  (cytosol)
   Genes: (S_ischiensis_contig30_9638_1) or (S_ischiensis_contig3_9333_1) or (S_ischiensis_contig11_1965_1)

1063. GTP phosphohydrolase (vesicle-releasing) (RXN0-5462)
   GTP + H2O → H+ + GDP + phosphate  (cytosol)
   Genes: (S_ischiensis_contig50_14549_1) or (S_ischiensis_contig1_667_1) or (S_ischiensis_contig65_17320_1) or (S_ischiensis_contig82_19933_1) or (S_ischiensis_contig4_12075_1 and S_ischiensis_contig45_13276_1) or (S_ischiensis_contig23_6933_1) or (S_ischiensis_contig1_667_1 and S_ischiensis_contig1_665_1) or (S_ischiensis_contig6_16675_1)

1064. phosphatidate cytidylyltransferase (RXN0-5515)
   CTP + a 2,3,4-saturated 1,2-diacyl-sn-glycerol 3-phosphate + H+ → diphosphate + a CDP-2,3,4-saturated-diacylglycerol  (cytosol)
   Genes: (S_ischiensis_contig18_4915_1) or (S_ischiensis_contig65_17321_1) or (S_ischiensis_contig2_5796_1) or (S_ischiensis_contig121_2801_1) or (S_ischiensis_contig35_10955_1) or (S_ischiensis_contig65_17321_1 and S_ischiensis_contig2_5796_1)

1065. thiosulfate sulfurtransferase (RXN0-6359)
   a sulfurated + hydrogen cyanide → thiocyanate + H+ + an unsulfurated  (cytosol)
   Genes: (S_ischiensis_contig65_17402_1) or (S_ischiensis_contig16_4079_1) or (S_ischiensis_contig3_9028_1) or (S_ischiensis_contig15_3506_1) or (S_ischiensis_contig55_15482_1) or (S_ischiensis_contig53_15118_1)

1066. RXN-18232
   thiocyanate ⇌ isothiocyanate  (cytosol)

1067. dihydroorotate dehydrogenase (RXN0-6491)
   a ubiquinone + (S)-dihydroorotate → a ubiquinol + orotate  (cytosol)
   Genes: (S_ischiensis_contig16_4166_1) or (S_ischiensis_contig48_13742_1)

1068. RXN0-6524
   RNase II poly-A substrate mRNA + H2O → RNase II substrate with no poly-A tail + AMP  (cytosol)
   Genes: (S_ischiensis_contig121_2799_1) or (S_ischiensis_contig5_14131_1)

1069. RXN0-6525
   mutated tRNA + H2O → a nucleoside 5'-monophosphate  (cytosol)
   Genes: (S_ischiensis_contig121_2799_1) or (S_ischiensis_contig5_14131_1)

1070. 16S rRNA (guanine1516-N2)-methyltransferase (RXN0-6731)
   S-adenosyl-L-methionine + a guanine1516 in 16S rRNA → an N2-methylguanine1516 in 16S rRNA + S-adenosyl-L-homocysteine + H+  (cytosol)
   Genes: (S_ischiensis_contig26_8065_1) or (S_ischiensis_contig2_5535_1) or (S_ischiensis_contig69_17843_1)

1071. RXN0-6952
   a phosphatidylethanolamine + H2O → a 1-lysophosphatidylethanolamine + a fatty acid + H+  (cytosol)
   Genes: (S_ischiensis_contig18_4911_1) or (S_ischiensis_contig32_10101_1) or (S_ischiensis_contig28_8554_1) or (S_ischiensis_contig1_439_1) or (S_ischiensis_contig18_4909_1) or (S_ischiensis_contig22_6614_1)

1072. RXN-19311
   a 1-lysophosphatidylethanolamine + H2O → a carboxylate + sn-glycero-3-phosphoethanolamine + H+  (cytosol)
   Genes: (S_ischiensis_contig3_9566_1) or (S_ischiensis_contig12_2618_1)

1073. RXN0-7080
   CTP + 2 hydroxyl radical → 5-hydroxy-CTP + H2O  (cytosol)

1074. RXN0-7114
   S-adenosyl-L-methionine + an N6-L-threonylcarbamoyladenine37 in tRNA → an N6-methyl-threonylcarbamoyladenosine 37 in tRNA + S-adenosyl-L-homocysteine + H+  (cytosol)
   Genes: S_ischiensis_contig11_2211_1

1075. RXN197R-54
   α-L-fucopyranosyl-(1→3)-N-acetyl-D-glucosamine + H2O → L-fucopyranose + N-Acetyl-D-glucosamine  (cytosol)
   Genes: S_ischiensis_contig29_8797_1

1076. Gal-T (N-ACETYLLACTOSAMINE-SYNTHASE-RXN)
   UDP-α-D-galactose + N-Acetyl-D-glucosamine → β-D-galactosyl-(1→4)-N-acetyl-D-glucosamine + UDP + H+  (cytosol)
   Genes: S_ischiensis_contig38_11643_1

1077. RXN1G01-65
   S-adenosyl-L-methionine + a [phospholipid]-palmitoleate → a [phospholipid]-8-(2-hexylcyclopropyl)octanoate + S-adenosyl-L-homocysteine + H+  (cytosol)
   Genes: (S_ischiensis_contig11_2177_1) or (S_ischiensis_contig1_1208_1)

1078. RXN1P3V-74
   6'-sialyllactose + H2O → lactose + N-acetylneuraminate  (cytosol)
   Genes: S_ischiensis_contig43_12914_1 and S_ischiensis_contig103_1783_1 and S_ischiensis_contig2_5410_1 and S_ischiensis_contig78_19086_1 and S_ischiensis_contig3_9236_1

1079. NAD(P)H dehydrogenase (quinone) (RXN1YI0-16)
   H+ [extracellular] + NADH [extracellular] + a plastoquinone [cytosol] → NAD+ [extracellular] + a plastoquinol [cytosol]
   Genes: (S_ischiensis_contig20_6064_1) or (S_ischiensis_contig14_3429_1) or (S_ischiensis_contig109_1943_1)

1080. acylglycerone-phosphate reductase (RXN3O-1070)
   1-(long-chain acyl)-sn-glycerol 3-phosphate + NADP+ ⇌ a 1-long-chain acyl-glycerone 3-phosphate + NADPH + H+  (cytosol)
   Genes: S_ischiensis_contig62_17111_1

1081. RXN3O-9965
   S-adenosyl-L-methionine + (2R,3S)-3-isopropylmalate → (2S,3R)-3-hydroxy-2-isopropyl-4-methoxy-4-oxobutanoate + S-adenosyl-L-homocysteine  (cytosol)
   Genes: S_ischiensis_contig3_9292_1

1082. diacylglycerol cholinephosphotransferase (RXN66-578)
   1,2-dipalmitoyl-sn-glycerol + CDP-choline → 1,2-dipalmitoyl-sn-glycero-3-phosphocholine + CMP + H+  (cytosol)
   Genes: (S_ischiensis_contig65_17321_1) or (S_ischiensis_contig2_5796_1) or (S_ischiensis_contig2_5423_1 and S_ischiensis_contig2_5422_1) or (S_ischiensis_contig46_13395_1) or (S_ischiensis_contig65_17321_1 and S_ischiensis_contig2_5796_1)

1083. 2-(3'-methylthio)propylmalate hydroxymutase (RXNQT-4164)
   2-[(3'-methylsulfanyl)propyl]malate → 3-[(3'-methylsulfanyl)propyl]malate  (cytosol)
   Genes: S_ischiensis_contig1_323_1

1084. 3-(3'-methylthio)propylmalate oxidoreductase (decarboxylating) (RXNQT-4165)
   3-[(3'-methylsulfanyl)propyl]malate + NAD+ → 6-(methylsulfanyl)-2-oxohexanoate + CO2 + NADH  (cytosol)
   Genes: S_ischiensis_contig15_3541_1

1085. 2-(3'-methylthio)butylmalate hydroxymutase (RXNQT-4167)
   2-[(4'-methylsulfanyl)butyl]malate → 3-[(4'-methylsulfanyl)butyl]malate  (cytosol)
   Genes: S_ischiensis_contig1_323_1

1086. 3-(4'-methylthio)butylmalate oxidoreductase (decarboxylating) (RXNQT-4168)
   3-[(4'-methylsulfanyl)butyl]malate + NAD+ → 7-(methylsulfanyl)-2-oxoheptanoate + CO2 + NADH  (cytosol)
   Genes: S_ischiensis_contig15_3541_1

1087. 2-(3'-methylthio)pentylmalate hydroxymutase (RXNQT-4170)
   2-[(5'-methylsulfanyl)pentyl]malate → 3-[(5'-methylsulfanyl)pentyl]malate  (cytosol)
   Genes: S_ischiensis_contig1_323_1

1088. 3-(5'-methylthio)pentylmalate oxidoreductase (decarboxylating) (RXNQT-4171)
   3-[(5'-methylsulfanyl)pentyl]malate + NAD+ → 8-(methylsulfanyl)-2-oxooctanoate + CO2 + NADH  (cytosol)
   Genes: S_ischiensis_contig15_3541_1

1089. 2-(3'-methylthio)hexylmalate hydroxymutase (RXNQT-4173)
   2-[(6'-methylsulfanyl)hexyl]malate → 3-[(6'-methylsulfanyl)hexyl]malate  (cytosol)
   Genes: S_ischiensis_contig1_323_1

1090. 3-(6'-methylthio)hexylmalate oxidoreductase (decarboxylating) (RXNQT-4174)
   3-[(6'-methylsulfanyl)hexyl]malate + NAD+ → 9-(methylsulfanyl)-2-oxononanoate + CO2 + NADH  (cytosol)
   Genes: S_ischiensis_contig15_3541_1

1091. 2-(3'-methylthio)heptylmalate hydroxymutase (RXNQT-4176)
   2-[(7'-methylsulfanyl)heptyl]malate → 3-[(7'-methylsulfanyl)heptyl]malate  (cytosol)
   Genes: S_ischiensis_contig1_323_1

1092. 3-(7'-methylthio)heptylmalate oxidoreductase (decarboxylating) (RXNQT-4178)
   3-[(7'-methylsulfanyl)heptyl]malate + NAD+ → NADH + 10-(methylsulfanyl)-2-oxodecanoate + CO2  (cytosol)
   Genes: S_ischiensis_contig15_3541_1

1093. (S)-2-hydroxy-acid oxidase (S-2-HYDROXY-ACID-OXIDASE-RXN)
   dioxygen + an (S)-2-hydroxycarboxylate → hydrogen peroxide + a 2-oxo carboxylate  (cytosol)
   Genes: (S_ischiensis_contig95_21037_1) or (S_ischiensis_contig6_16297_1) or (S_ischiensis_contig1_551_1) or (S_ischiensis_contig29_8758_1) or (S_ischiensis_contig1_800_1)

1094. S-alkyl-L-cysteinase (S-ALKYLCYSTEINE-LYASE-RXN)
   an S-alkyl-L-cysteine + H2O → an alkyl-thiol + pyruvate + ammonium  (cytosol)
   Genes: (S_ischiensis_contig3_9198_1) or (S_ischiensis_contig50_14682_1) or (S_ischiensis_contig60_16877_1) or (S_ischiensis_contig6_16634_1) or (S_ischiensis_contig2_5215_1) or (S_ischiensis_contig1_792_1)

1095. 7,8-Dihydrobiopterin:NADP+ oxidoreductase (SEPIAPTERIN-REDUCTASE-RXN)
   sepiapterin + NADPH + H+ → L-erythro-7,8-dihydrobiopterin + NADP+  (cytosol)
   Genes: S_ischiensis_contig1_707_1

1096. acylcholesterol lipase (STEROL-ESTERASE-RXN)
   a steryl-ester + H2O → a fatty acid + a sterol + H+  (cytosol)
   Genes: (S_ischiensis_contig24_7508_1) or (S_ischiensis_contig4_12038_1)

1097. STEROL-GLUCOSYLTRANSFERASE-RXN
   UDP-α-D-glucose + a sterol → a sterol 3-β-D-glucoside + UDP + H+  (cytosol)
   Genes: (S_ischiensis_contig50_14607_1) or (S_ischiensis_contig45_13217_1)

1098. sugar-phosphatase (SUGAR-PHOSPHATASE-RXN)
   a sugar phosphate + H2O → a sugar + phosphate  (cytosol)
   Genes: (S_ischiensis_contig53_15096_1) or (S_ischiensis_contig1_702_1) or (S_ischiensis_contig24_7414_1) or (S_ischiensis_contig33_10509_1 and S_ischiensis_contig23_6982_1) or (S_ischiensis_contig39_11690_1) or (S_ischiensis_contig27_8338_1) or (S_ischiensis_contig9_20634_1) or (S_ischiensis_contig10_1503_1) or (S_ischiensis_contig53_15081_1) or (S_ischiensis_contig9_20634_1 and S_ischiensis_contig53_15081_1 and S_ischiensis_contig33_10509_1 and S_ischiensis_contig23_6982_1) or (S_ischiensis_contig18_4852_1) or (S_ischiensis_contig15_3606_1) or (S_ischiensis_contig15_3607_1)

1099. ATP:[tau-protein] O-phosphotransferase (TAU-PROTEIN-KINASE-RXN)
   ATP + a tau protein ⇌ ADP + an O-phospho-tau protein  (cytosol)
   Genes: (S_ischiensis_contig25_7864_1) or (S_ischiensis_contig1_773_1) or (S_ischiensis_contig107_1902_1) or (S_ischiensis_contig7_18301_1) or (S_ischiensis_contig83_20007_1 and S_ischiensis_contig3_8929_1)